Organism: Litchfieldia salsa. Proteins placed by automatic annotation (unreviewed entries).

Sub-pathway: 5-aminolevulinate from L-glutamyl-tRNA(Glu)
Step 1 of 2: glutamyl-tRNA reductase (EC 1.2.1.70). Genes: hemA (SAMN05216565_10138, A0A1H0NVJ9)
  (S)-4-amino-5-oxopentanoate + tRNA(Glu) + NADP(+) = L-glutamyl-tRNA(Glu) + NADPH + H(+) [RHEA:12344]
Step 2 of 2: glutamate-1-semialdehyde 2,1-aminomutase (EC 5.4.3.8). Genes: hemL (SAMN05216565_10133, A0A1H0NUY1), hemL (SAMN05216565_11278, A0A1H0WMF4)
  (S)-4-amino-5-oxopentanoate = 5-aminolevulinate [RHEA:14265]

Sub-pathway: coproporphyrinogen-III from 5-aminolevulinate
Step 1 of 4: porphobilinogen synthase (EC 4.2.1.24). Genes: SAMN05216565_10134 (A0A1H0NV62)
  2 5-aminolevulinate = porphobilinogen + 2 H2O + H(+) [RHEA:24064]
Step 3 of 4: uroporphyrinogen-III synthase (EC 4.2.1.75). Genes: SAMN05216565_10135 (A0A1H0NV27)
  hydroxymethylbilane = uroporphyrinogen III + H2O [RHEA:18965]
Step 4 of 4: uroporphyrinogen decarboxylase (EC 4.1.1.37). Genes: hemE (SAMN05216565_10573, A0A1H0UQB6)
  uroporphyrinogen III + 4 H(+) = coproporphyrinogen III + 4 CO2 [RHEA:19865]

Pathway: protoporphyrin-IX biosynthesis (porphyrin-containing compound metabolism) in Litchfieldia salsa.
